Organism: Paragonimus heterotremus. Proteins placed by automatic annotation (unreviewed entries).

Other members. Genes: PHET_01500 (A0A8J4ST90)

Pathway: sulfur metabolism (energy metabolism) in Paragonimus heterotremus.
